L-tryptophan biosynthesis in Candidatus Phycosocius bacilliformis

Class: Amino-acid biosynthesis. Proteins placed by automatic annotation (unreviewed entries).

Sub-pathway: L-tryptophan from chorismate
Step 1 of 5: anthranilate synthase (EC 4.1.3.27). Genes: trpE (PbB2_00933, A0A2P2E870)
  chorismate + L-glutamine = anthranilate + pyruvate + L-glutamate + H(+) [RHEA:21732]
Step 2 of 5: anthranilate phosphoribosyltransferase (EC 2.4.2.18). Genes: trpD (PbB2_00935, A0A2P2E881)
  N-(5-phospho-beta-D-ribosyl)anthranilate + diphosphate = 5-phospho-alpha-D-ribose 1-diphosphate + anthranilate [RHEA:11768]
Step 3 of 5: phosphoribosylanthranilate isomerase (EC 5.3.1.24). Genes: trpF (PbB2_01571, A0A2P2EA16)
  N-(5-phospho-beta-D-ribosyl)anthranilate = 1-(2-carboxyphenylamino)-1-deoxy-D-ribulose 5-phosphate [RHEA:21540]
Step 4 of 5: indole-3-glycerol-phosphate synthase (EC 4.1.1.48). Genes: trpC (PbB2_00936, A0A2P2E883)
  1-(2-carboxyphenylamino)-1-deoxy-D-ribulose 5-phosphate + H(+) = (1S,2R)-1-C-(indol-3-yl)glycerol 3-phosphate + CO2 + H2O [RHEA:23476]
Step 5 of 5: tryptophan synthase (EC 4.2.1.20). Genes: trpA (PbB2_01569, A0A2P2EA08), trpB (PbB2_01570, A0A2P2EA09)
  (1S,2R)-1-C-(indol-3-yl)glycerol 3-phosphate + L-serine = D-glyceraldehyde 3-phosphate + L-tryptophan + H2O [RHEA:10532]
